Carbohydrate-active enzymes of one genome, by CAZy family (locus or protein name [GenBank protein]).
Glycoside Hydrolases (GH) in 39 proteins; GlycosylTransferases (GT) in 75 proteins; Carbohydrate Esterases (CE) in 3 proteins; Auxiliary Activitys (AA) in 1 proteins; Carbohydrate-Binding Modules (CBM) in 9 proteins

GH3 (2): MSPGM_24600 [BDL39870.1]; MSPGM_33670 [BDL40777.1]
GH8 (1): MSPGM_12920 [BDL38702.1]
GH13 (3): MSPGM_26680 [BDL40078.1]; MSPGM_20070 [BDL39417.1]; MSPGM_14770 (fragment) [BDL38887.1]
GH13+GH13 (1): MSPGM_26670 [BDL40077.1]
GH15 (3): MSPGM_43290 [BDL41739.1]; MSPGM_46200 [BDL42030.1]; MSPGM_11340 [BDL38544.1]
GH23 (7): MSPGM_31520 [BDL40562.1]; MSPGM_34380 [BDL40848.1]; MSPGM_26290 [BDL40039.1]; MSPGM_25030 [BDL39913.1]; MSPGM_43910 [BDL41801.1]; MSPGM_22910 [BDL39701.1]; MSPGM_19100 [BDL39320.1]
GH24 (1): MSPGM_13400 [BDL38750.1]
GH25 (1): MSPGM_38890 [BDL41299.1]
GH65 (3): MSPGM_00590 [BDL37469.1]; MSPGM_00570 [BDL37467.1]; MSPGM_04530 [BDL37863.1]
GH77 (1): MSPGM_26650 (fragment) [BDL40075.1]
GH77+GH13 (1): MSPGM_26660 (fragment) [BDL40076.1]
GH102 (1): MSPGM_14900 [BDL38900.1]
GH103 (4): MSPGM_30160 [BDL40426.1]; MSPGM_32350 (MltB) [BDL40645.1]; MSPGM_48580 [BDL42268.1]; MSPGM_08980 [BDL38308.1]
GH176 (1): MSPGM_15580 [BDL38968.1]
GH186 (3): MSPGM_20260 (Opgg_1) [BDL39436.1]; MSPGM_28120 (Opgg_2) [BDL40222.1]; MSPGM_36620 (Opgg_3) [BDL41072.1]
GHnc (1): MSPGM_05290 [BDL37939.1]
GT1 (1): MSPGM_21120 (RhlB) [BDL39522.1]
GT2 (21): MSPGM_41750 [BDL41585.1]; MSPGM_32660 [BDL40676.1]; MSPGM_36220 [BDL41032.1]; MSPGM_42140 [BDL41624.1]; MSPGM_36630 (OpgH) [BDL41073.1]; MSPGM_34040 [BDL40814.1]; MSPGM_32650 [BDL40675.1]; MSPGM_43530 [BDL41763.1]; MSPGM_40000 [BDL41410.1]; MSPGM_28130 [BDL40223.1]; MSPGM_31860 [BDL40596.1]; MSPGM_01760 [BDL37586.1]; MSPGM_09910 [BDL38401.1]; MSPGM_10920 [BDL38502.1]; MSPGM_03110 [BDL37721.1]; MSPGM_10870 [BDL38497.1]; MSPGM_06880 [BDL38098.1]; MSPGM_12900 (CelA) [BDL38700.1]; MSPGM_04830 [BDL37893.1]; MSPGM_10220 (CrdS) [BDL38432.1]; MSPGM_04840 [BDL37894.1]
GT2+GT2 (2): MSPGM_42620 [BDL41672.1]; MSPGM_19280 [BDL39338.1]
GT2+GT4 (1): MSPGM_06750 [BDL38085.1]
GT2+GTnc (1): MSPGM_21980 [BDL39608.1]
GT4 (20): MSPGM_36880 [BDL41098.1]; MSPGM_26360 [BDL40046.1]; MSPGM_22050 [BDL39615.1]; MSPGM_47470 [BDL42157.1]; MSPGM_22040 [BDL39614.1]; MSPGM_24060 (WgcA) [BDL39816.1]; MSPGM_47110 [BDL42121.1]; MSPGM_46320 [BDL42042.1]; MSPGM_01730 (SpS) [BDL37583.1]; MSPGM_10930 [BDL38503.1]; MSPGM_01710 (fragment) [BDL37581.1]; MSPGM_01770 [BDL37587.1]; MSPGM_01720 (fragment) [BDL37582.1]; MSPGM_18950 [BDL39305.1]; MSPGM_15560 [BDL38966.1]; MSPGM_19540 [BDL39364.1]; MSPGM_03350 [BDL37745.1]; MSPGM_02200 [BDL37630.1]; MSPGM_18310 (GtrA) [BDL39241.1]; MSPGM_15590 [BDL38969.1]
GT4+GT4 (1): MSPGM_12950 [BDL38705.1]
GT5 (1): MSPGM_20060 (Glga1) [BDL39416.1]
GT19 (1): MSPGM_48010 (LpxB) [BDL42211.1]
GT20 (1): MSPGM_14790 [BDL38889.1]
GT21 (2): MSPGM_34270 [BDL40837.1]; MSPGM_06100 [BDL38020.1]
GT26 (2): MSPGM_47460 [BDL42156.1]; MSPGM_41320 (WecB) [BDL41542.1]
GT28 (1): MSPGM_29020 (MurG) [BDL40312.1]
GT30 (1): MSPGM_29290 (KdtA) [BDL40339.1]
GT35 (1): MSPGM_20080 (GlgP) (fragment) [BDL39418.1]
GT41 (1): MSPGM_27660 [BDL40176.1]
GT51 (7): MSPGM_24760 (MtgA) [BDL39886.1]; MSPGM_36460 (MrcA) [BDL41056.1]; MSPGM_49000 (PbpC) [BDL42310.1]; MSPGM_11050 [BDL38515.1]; MSPGM_13200 [BDL38730.1]; MSPGM_07740 [BDL38184.1]; MSPGM_06020 [BDL38012.1]
GT107 (1): MSPGM_24830 (WcbA) [BDL39893.1]
GT119 (1): MSPGM_29010 (FtsW) [BDL40311.1]
GTnc (6): MSPGM_29120 [BDL40322.1]; MSPGM_43190 [BDL41729.1]; MSPGM_15230 [BDL38933.1]; MSPGM_01700 [BDL37580.1]; MSPGM_01740 [BDL37584.1]; MSPGM_06760 [BDL38086.1]
CE4 (1): MSPGM_17800 [BDL39190.1]
CE9 (1): MSPGM_43310 (NagA) [BDL41741.1]
CE11 (1): MSPGM_29100 (LpxC) [BDL40320.1]
CBM13+CBM13+AA5 (1): MSPGM_00370 [BDL37447.1]
CBM47 (1): MSPGM_46380 [BDL42048.1]
CBM48+GH13 (4): MSPGM_26640 [BDL40074.1]; MSPGM_26690 (GlgB) [BDL40079.1]; MSPGM_30990 [BDL40509.1]; MSPGM_14780 (fragment) [BDL38888.1]
CBM50 (1): MSPGM_48650 [BDL42275.1]
CBMnc+CBM57+CBM57+CBM57 (1): MSPGM_41240 [BDL41534.1]

Name of this entry: Methylorubrum sp. GM97.